RNA biosynthesis > transcriptional regulation > AHL transcription factor superfamily > clade-B transcription factor (AHL)
Asparagus officinalis, MapMan bin assignment (PLAZA 5.0)

Identifier: 15.5.8.2
Parent bin: RNA biosynthesis > transcriptional regulation > AHL transcription factor superfamily

Genes assigned to this bin (6):
- evm.TU.AsparagusV1_01.1318.V1.1
- evm.TU.AsparagusV1_01.1555.V1.1
- evm.TU.AsparagusV1_01.3355.V1.1
- evm.TU.AsparagusV1_01.887.V1.1
- evm.TU.AsparagusV1_05.1471.V1.1
- evm.TU.AsparagusV1_08.960.V1.1
